Organism: Vanilla planifolia
Source: MapMan bin assignment (PLAZA 5.0)

Metallothionein (8):
HPP92_026928, HPP92_019198, HPP92_020054, HPP92_006614, HPP92_004039, HPP92_022159, HPP92_019189, HPP92_028586

MapMan bin: External stimuli response > toxic compounds > heavy metal
Identifier: 26.7.1
Parent bin: External stimuli response > toxic compounds
Child terms with annotated genes: External stimuli response > toxic compounds > heavy metal > metallothionein (8)
